Organism: Prasinoderma coloniale
Source: MapMan bin assignment (PLAZA 5.0)

Genes assigned to this bin (1):
- PRCOL_00006040

MapMan bin: Multi-process regulation > ppGpp (hyperphosphorylated guanylate) signalling > ppGpp hydrolase (RSH1)
Identifier: 27.13.3
Parent bin: Multi-process regulation > ppGpp (hyperphosphorylated guanylate) signalling
